One subsystem of Gut microbiome atlas model msp_0187, a genome-scale metabolic model of Bacteroides togonis (metagenomic species pangenome msp_0187): 4 reactions.
The model file names no subsystems; reactions are grouped by the subsystem or pathway that their identifiers have in BiGG, VMH, KEGG or MetaCyc, so a group may be only a fragment of its pathway.

1. 2-Hydroxymuconate semialdehyde:NAD+ 6-oxidoreductase, EC 1.2.1.32
   H2O + NAD + 2-Hydroxymuconic semialdehyde -> NADH + 2 H+ + 2-Hydroxymuconate  (cytosol)

2. 4-Carboxymuconolactone carboxy-lyase, EC 4.1.1.44
   H+ + 4-Carboxymuconolactone <-> CO2 + 3-oxoadipate-enol-lactone  (cytosol)

3. 4-Carboxymethylbut-3-en-4-olide enol-lactonohydrolase, EC 3.1.1.24
   H2O + 3-oxoadipate-enol-lactone -> H+ + 3-Oxoadipate  (cytosol)

4. 3-hydroxypimeloyl-CoA:NAD+ oxidoreductase, EC 1.1.1.259
   NADH + H+ + 3-Ketopimelyl-CoA -> NAD + 3-Hydroxypimelyl-CoA  (cytosol)

Subsystem: Benzoate degradation